# Protein translocation > chloroplast > thylakoid membrane Tat translocation system > component Tha4

Organism: Brassica oleracea
Source: MapMan bin assignment (PLAZA 5.0)

Genes assigned to this bin (3):
- BolC2t11835H
- BolC7t44551H
- BolC9t53465H

Identifier: 23.1.6.2
Parent bin: Protein translocation > chloroplast > thylakoid membrane Tat translocation system
